Vitamin B6 metabolism - Cellulomonas chengniuliangii
KEGG pathway cche00750
Organism: Cellulomonas chengniuliangii (Prokaryotes > Bacteria > Actinomycetota > Cellulomonas)
Projected from a reference pathway through KEGG orthologs, so not all of it need apply to this organism.
Class: Metabolism > Metabolism of cofactors and vitamins

## Reactions
  2-Oxo-3-hydroxy-4-phosphobutanoate <=> O-Phospho-4-hydroxy-L-threonine. O-Phospho-4-hydroxy-L-threonine + 2-Oxoglutarate <=> 2-Oxo-3-hydroxy-4-phosphobutanoate + L-Glutamate (R05085, EC 2.6.1.52). Catalysed by phosphoserine aminotransferase: serC (NP064_03455).
  D-Ribose 5-phosphate + D-Glyceraldehyde 3-phosphate + L-Glutamine => Pyridoxal phosphate. D-Ribose 5-phosphate + D-Glyceraldehyde 3-phosphate + L-Glutamine <=> Pyridoxal phosphate + L-Glutamate + 3 H2O + Orthophosphate (R10089, EC 4.3.3.6). Catalysed by pyridoxal 5'-phosphate synthase pdxS subunit: pdxS (NP064_07715); pyridoxal 5'-phosphate synthase pdxT subunit: pdxT (NP064_07730).
  O-Phospho-4-hydroxy-L-threonine => 4-Hydroxy-L-threonine. O-Phospho-4-hydroxy-L-threonine + H2O <=> 4-Hydroxy-L-threonine + Orthophosphate (R05086, EC 4.2.3.1). Catalysed by threonine synthase: thrC (NP064_04780).
  Pyridoxal => Pyridoxal phosphate. ATP + Pyridoxal <=> ADP + Pyridoxal phosphate (R00174, EC 2.7.1.35). Catalysed by pyridoxine kinase: thiD (NP064_12805).
  Pyridoxine => Pyridoxine phosphate. ATP + Pyridoxine <=> ADP + Pyridoxine phosphate (R01909, EC 2.7.1.35). Catalysed by pyridoxine kinase: thiD.
  Pyridoxamine => Pyridoxamine phosphate. ATP + Pyridoxamine <=> ADP + Pyridoxamine phosphate (R02493, EC 2.7.1.35). Catalysed by pyridoxine kinase: thiD.

## Modules complete in this genome
  Pyridoxal phosphate biosynthesis, R5P + glyceraldehyde-3P + glutamine => pyridoxal-P (M00916)
